One subsystem of EMBL GEMs Rhodopirellula islandica K833, a genome-scale metabolic model of Rhodopirellula islandica K833: 21 reactions and 25 genes.
The model file names no subsystems; reactions are grouped by the subsystem or pathway that their identifiers have in BiGG, VMH, KEGG or MetaCyc, so a group may be only a fragment of its pathway.

reaction | equation | compartment | EC | gene rule | PMID
3-deoxy-D-arabino-heptulosonate 7-phosphate synthetase | D-Erythrose 4-phosphate + H2O + Phosphoenolpyruvate => 2-Dehydro-3-deoxy-D-arabino-heptonate 7-phosphate + Phosphate | cytosol | 2.5.1.54 | WP_047813755.1 or WP_047815022.1 | -
3-dehydroquinate synthase | 2-Dehydro-3-deoxy-D-arabino-heptonate 7-phosphate => 3-Dehydroquinate + Phosphate | cytosol | 4.2.3.4 | WP_047813557.1 or WP_047814798.1 | -
3-dehydroquinate dehydratase, irreversible | 3-Dehydroquinate => 3-Dehydroshikimate + H2O | cytosol | 4.2.1.10 | WP_047813747.1 | -
Indolepyruvate ferredoxin oxidoreductase | CoA + Indolepyruvate + Ferredoxin (oxidized form 4:2) <=> CO2 + H+ + Ferredoxin (reduced form 4:2) + S-2-(indol-3-yl)acetyl-CoA | cytosol | - | - | -
Indolepyruvate ferredoxin oxidoreductase (phenylpyvurate) | CoA + Phenylpyruvate + Ferredoxin (oxidized form 4:2) <=> CO2 + H+ + Phenylacetyl-CoA + Ferredoxin (reduced form 4:2) | cytosol | - | - | -
Indolepyruvate ferredoxin oxidoreductase (hydroxyphenylpyvurate) | 3-(4-Hydroxyphenyl)pyruvate + CoA + Ferredoxin (oxidized form 4:2) <=> CO2 + H+ + 4 Hydroxyphenylacetyl CoA C29H42N7O18P3S + Ferredoxin (reduced form 4:2) | cytosol | - | - | -
Phenylalanine transaminase | 2-Oxoglutarate + L-Phenylalanine <=> L-Glutamate + Phenylpyruvate | cytosol | 2.6.1.9 | WP_047812821.1 or WP_047814482.1 or WP_047815763.1 or WP_047816779.1 or WP_083435005.1 | -
Tyrosine transaminase | 2-Oxoglutarate + L-Tyrosine <=> 3-(4-Hydroxyphenyl)pyruvate + L-Glutamate | cytosol | 2.6.1.1, 2.6.1.5, 2.6.1.57 | WP_047814482.1 or WP_047815763.1 or WP_047816779.1 or WP_083435005.1 | -
Shikimate kinase | ATP + Shikimate => ADP + H+ + Shikimate 5-phosphate | cytosol | 2.7.1.71 | WP_047812871.1 | -
3-phosphoshikimate 1-carboxyvinyltransferase | Phosphoenolpyruvate + Shikimate 5-phosphate <=> 5-O-(1-Carboxyvinyl)-3-phosphoshikimate + Phosphate | cytosol | 2.5.1.19 | WP_047813053.1 or WP_047813996.1 | -
Chorismate synthase | 5-O-(1-Carboxyvinyl)-3-phosphoshikimate => Chorismate + Phosphate | cytosol | 4.2.3.5 | WP_047816778.1 | -
Anthranilate synthase | Chorismate + L-Glutamine => Anthranilate + L-Glutamate + H+ + Pyruvate | cytosol | 4.1.3.27 | WP_047814534.1 or WP_047815403.1 or (WP_047814204.1 and WP_083434758.1) | -
Anthranilate phosphoribosyltransferase | Anthranilate + 5-Phospho-alpha-D-ribose 1-diphosphate => Diphosphate + N-(5-Phospho-D-ribosyl)anthranilate | cytosol | 2.4.2.18 | WP_047815195.1 or WP_047815403.1 | -
Phosphoribosylanthranilate isomerase (irreversible) | N-(5-Phospho-D-ribosyl)anthranilate => 1-(2-Carboxyphenylamino)-1-deoxy-D-ribulose 5-phosphate | cytosol | 5.3.1.24 | WP_047815691.1 | -
Indole-3-glycerol-phosphate synthase | 1-(2-Carboxyphenylamino)-1-deoxy-D-ribulose 5-phosphate + H+ => C'-(3-Indolyl)-glycerol 3-phosphate + CO2 + H2O | cytosol | 4.1.1.48 | WP_047816462.1 | -
Tryptophan synthase (indoleglycerol phosphate) | C'-(3-Indolyl)-glycerol 3-phosphate + L-Serine => Glyceraldehyde 3-phosphate + H2O + L-Tryptophan | cytosol | 4.2.1.20 | WP_047816637.1 or (WP_047815920.1 and WP_047816637.1) | -
Tryptophan synthase (indoleglycerol phosphate) | C'-(3-Indolyl)-glycerol 3-phosphate => Glyceraldehyde 3-phosphate + Indole | cytosol | 4.2.1.20 | WP_047815920.1 | -
Tryptophan synthase (indole) | Indole + L-Serine => H2O + L-Tryptophan | cytosol | 4.2.1.20 | WP_047816637.1 | -
Chorismate mutase | Chorismate => Prephenate | cytosol | 5.4.99.5 | WP_047815875.1 or WP_047817388.1 | -
Prephenate dehydrogenase | NAD+ + Prephenate => 3-(4-Hydroxyphenyl)pyruvate + CO2 + NADH | cytosol | 1.3.1.12 | WP_047813053.1 | -
Prephenate dehydratase | H+ + Prephenate => CO2 + H2O + Phenylpyruvate | cytosol | 4.2.1.91 | WP_047817388.1 | -

Subsystem: Tyrosine, Tryptophan, and Phenylalanine Metabolism